EMBL GEMs Streptomyces sulphureus DSM 40104: Citric Acid Cycle
Organism: Streptomyces sulphureus DSM 40104
14 reactions and 20 genes.
The model file names no subsystems; reactions are grouped by the subsystem or pathway that their identifiers have in BiGG, VMH, KEGG or MetaCyc, so a group may be only a fragment of its pathway.

1. Oxoglutarate dehydrogenase (dihydrolipoamide S-succinyltransferase), EC 2.3.1.61
   CoA + S Succinyldihydrolipoamide => Succinyl-CoA + Dihydrolipoamide  (cytosol)
   Genes: WP_019545868.1

2. Succinyl-CoA synthetase (ADP-forming), EC 6.2.1.5
   ATP + CoA + Succinate <=> ADP + Phosphate + Succinyl-CoA  (cytosol)
   Genes: WP_019548696.1 and WP_019548697.1

3. Fumarate reductase
   Fumarate + Menaquinol 8 => Menaquinone 8 + Succinate  (cytosol)
   Genes: (WP_019545273.1 and WP_019548742.1 and WP_026328701.1 and WP_037956919.1) or (WP_019545274.1 and WP_019548742.1 and WP_026328701.1 and WP_037956919.1) or (WP_019548740.1 and WP_019548742.1 and WP_026328701.1 and WP_037956919.1)

4. Fumarate reductase, EC 1.3.99.1
   2-Demethylmenaquinol 8 + Fumarate => 2-Demethylmenaquinone 8 + Succinate  (cytosol)
   Genes: (WP_019545273.1 and WP_019548742.1 and WP_026328701.1 and WP_037956919.1) or (WP_019545274.1 and WP_019548742.1 and WP_026328701.1 and WP_037956919.1) or (WP_019548740.1 and WP_019548742.1 and WP_026328701.1 and WP_037956919.1)

5. Fumarase, EC 4.2.1.2
   Fumarate + H2O <=> L-Malate  (cytosol)
   Genes: WP_019545320.1 or WP_019545322.1

6. Malate dehydrogenase, EC 1.1.1.37
   L-Malate + NAD+ <=> H+ + NADH + Oxaloacetate  (cytosol)
   Genes: WP_019548707.1 or WP_051096296.1

7. Citrate synthase, EC 2.3.3.3
   Acetyl-CoA + H2O + Oxaloacetate => Citrate + CoA + H+  (cytosol)
   Genes: WP_019549593.1 or WP_078503733.1

8. Aconitase, EC 4.2.1.3
   Citrate <=> Isocitrate  (cytosol)
   Genes: WP_019547434.1

9. Aconitase (half-reaction B, Isocitrate hydro-lyase), EC 4.2.1.3
   Cis-Aconitate + H2O <=> Isocitrate  (cytosol)
   Genes: WP_019544079.1

10. Isocitrate dehydrogenase (NADP), EC 1.1.1.42
   Isocitrate + NADP+ <=> 2-Oxoglutarate + CO2 + NADPH  (cytosol)
   Genes: WP_019545906.1

11. 2 oxoglutarate decarboxylase, EC 4.1.1.71
   2-Oxoglutarate + H+ => CO2 + Succinic semialdehyde  (cytosol)
   Genes: WP_019545066.1

12. Aconitase (half-reaction A, Citrate hydro-lyase), EC 4.2.1.3
   Citrate <=> Cis-Aconitate + H2O  (cytosol)
   Genes: WP_019544079.1

13. Citrate lyase, EC 4.1.3.6
   Citrate => Acetate + Oxaloacetate  (cytosol)
   Genes: WP_019546193.1

14. Succinate dehydrogenase, EC 1.3.5.1
   FADH2 + Fumarate => FAD + Succinate  (cytosol)
   Genes: (WP_019545273.1 and WP_019548742.1 and WP_026328701.1 and WP_037956919.1) or (WP_019545274.1 and WP_019548742.1 and WP_026328701.1 and WP_037956919.1) or (WP_019548740.1 and WP_019548742.1 and WP_026328701.1 and WP_037956919.1)

Genes: WP_019547434.1, WP_019544079.1, WP_019545868.1, WP_019546193.1, WP_019549593.1, WP_078503733.1, WP_019545273.1, WP_019548742.1, WP_026328701.1, WP_037956919.1, WP_019545274.1, WP_019548740.1, WP_019545320.1, WP_019545322.1, WP_019545906.1, WP_019548707.1, WP_051096296.1, WP_019545066.1, WP_019548696.1, WP_019548697.1